MapMan bin: Carbohydrate metabolism > starch metabolism > biosynthesis > starch synthase activities > starch synthase (SSI)
Species: Carica papaya
Database: MapMan bin assignment (PLAZA 5.0)
Identifier: 3.2.2.4.1
Parent bin: Carbohydrate metabolism > starch metabolism > biosynthesis > starch synthase activities

Genes assigned to this bin (1):
- Cpa.g.sc3.93
